16bestgem Fucus serratus MALE: choline biosynthesis III
Organism: Fucus serratus
3 reactions and 6 genes.

reaction | equation | compartment | EC | gene rule | PMID
CTP:choline-phosphate cytidylyltransferase | CTP + phosphocholine + H+ => CDP-choline + diphosphate | cytosol | - | F_serratus_M_contig195_5668_1 | -
diacylglycerol cholinephosphotransferase | a 1,2-diacyl-sn-glycerol + CDP-choline <=> a phosphatidylcholine + CMP + H+ | cytosol | - | (F_serratus_M_contig1490_3376_1) or (F_serratus_M_contig924_20640_1) or (F_serratus_M_contig3553_11390_1) or (F_serratus_M_contig720_18437_1) | -
N-acylphosphatidylethanolamine-specific phospholipase D | a phosphatidylcholine + H2O => a phosphatidate + choline + H+ | cytosol | - | F_serratus_M_contig1111_1054_1 | -

Genes: F_serratus_M_contig195_5668_1, F_serratus_M_contig1111_1054_1, F_serratus_M_contig1490_3376_1, F_serratus_M_contig924_20640_1, F_serratus_M_contig3553_11390_1, F_serratus_M_contig720_18437_1